A KEGG organism pathway
Organism: Balaenoptera acutorostrata scammoni (minke whale) (Eukaryotes > Animals > Mammals > Artiodactyla)
The steps and any description are KEGG's general ones. This genome's genes are matched to them by orthology.

## Interactions and regulation (reference wiring, genes placed by orthology)
* Key: -> activation, -| inhibition, => induced expression, =| repressed expression, --- binding, -+- dissociation, ..> indirect effect, -/- lost interaction, ... state change.
* the complex of IGF1R + INS -> IRS1 group (IRS1, IRS2, IRS4, 103005013 [IRS3])
* the complex of IGF1R + INS -> HRAS group (HRAS, KRAS, NRAS, MRAS, RRAS, RRAS2) (indirect effect)
* IRS1 group -> PIK3CA group (PIK3CA, PIK3CB, PIK3CD, PIK3R1, PIK3R3, PIK3R2)
* PIK3CA group -> Phosphatidylinositol-3,4,5-trisphosphate (phosphorylation)
* Phosphatidylinositol-3,4,5-trisphosphate -> PDPK1
* PDPK1 -> AKT3/AKT2/AKT1 (phosphorylation)
* AKT3/AKT2/AKT1 -| the complex of TSC2 + TSC1 (phosphorylation)
* the complex of TSC2 + TSC1 -| RHEB
* RHEB -> the complex of RPTOR + DEPTOR + MTOR + AKT1S1 + MLST8
* the complex of RPTOR + DEPTOR + MTOR + AKT1S1 + MLST8 -> IGBP1; RPS6KB2/RPS6KB1
* the complex of RPTOR + DEPTOR + MTOR + AKT1S1 + MLST8 -| ULK1/ULK2; ATG13 (phosphorylation)
* RPS6KB2/RPS6KB1 -| IRS1 group (indirect effect)
* IGBP1 -> PPP2CB group (PPP2CB, PPP2CA, 103019215 [PPP2C], LOC130708415)
* PPP2CB group -| ULK1/ULK2 (dephosphorylation)
* ULK1/ULK2 -> ATG2A/ATG2B; RB1CC1; ATG13; BECN1/BECN2/103012872 [BECN]; AMBRA1; SMCR8 (phosphorylation)
* ULK1/ULK2 -> ATG14
* ULK1/ULK2 --- ATG101
* ATG13 -> ATG9A/ATG9B; ATG14; VMP1
* ATG13 --- RB1CC1; ATG101
* RB1CC1 -> ATG16L1/ATG16L2
* VMP1 -> BECN1/BECN2/103012872 [BECN]
* BECN1/BECN2/103012872 [BECN] -> NRBF2; PIK3C3
* NRBF2 -> PIK3C3
* PIK3C3 -> 1-Phosphatidyl-D-myo-inositol (phosphorylation)
* ATG14 -> NRBF2
* ATG14 --- BECN1/BECN2/103012872 [BECN]
* ATG2A/ATG2B --- WIPI2 group (WIPI2, WIPI1, WDR45B, WDR45)
* WIPI2 group -> ATG16L1/ATG16L2
* AMBRA1 -> BECN1/BECN2/103012872 [BECN] (phosphorylation)
* AMBRA1 -> TRAF6
* TRAF6 -> ULK1/ULK2 (ubiquitination)
* HRAS group -> PDPK1 (indirect effect)
* HRAS group -> RAF1
* RAF1 -> MAP2K1/MAP2K2 (phosphorylation)
* MAP2K1/MAP2K2 -> MAPK1/MAPK3 (phosphorylation)
* MAPK1/MAPK3 -> the complex of TSC2 + TSC1 (phosphorylation)
* PTEN -| Phosphatidylinositol-3,4,5-trisphosphate (dephosphorylation)
* DEPTOR -| MTOR
* the complex of TBK1 + TANK -> SMCR8 (phosphorylation)
* the complex of C9orf72 + WDR41 + SMCR8 -> RAB8A/RAB39B/103000325 [RAB39B]
* RAB8A/RAB39B/103000325 [RAB39B] --- GDP
* RAB8A/RAB39B/103000325 [RAB39B] --- GTP
* RAB8A/RAB39B/103000325 [RAB39B] -> SQSTM1
* RAB1A -> C9orf72
* C9orf72 --- ULK1/ULK2; ATG13; RB1CC1
* HIF1A -> DDIT4; BNIP3/103017223 [BNIP3] (indirect effect)
* BNIP3/103017223 [BNIP3] -| RHEB; the complex of BCL2 + BCL2L1
* the complex of BCL2 + BCL2L1 -| BECN1/BECN2/103012872 [BECN]
* DDIT4 -> the complex of TSC2 + TSC1
* PRKCD -> MAPK8/MAPK9/MAPK10
* MAPK8/MAPK9/MAPK10 -| the complex of BCL2 + BCL2L1 (phosphorylation)
* the complex of RRAGA/103001049 [RRAGA_B] + RRAGC/RRAGD -> the complex of RPTOR + DEPTOR + MTOR + AKT1S1 + MLST8
* MLST8 --- MTOR
* STK11 -> PRKAA2/PRKAA1 (phosphorylation)
* PRKAA2/PRKAA1 -> the complex of TSC2 + TSC1 (phosphorylation)
* PRKAA2/PRKAA1 -| RPTOR (phosphorylation)
* RPTOR --- MTOR
* CAMKK2 -> PRKAA2/PRKAA1 (phosphorylation)
* MAP3K7 -> PRKAA2/PRKAA1 (phosphorylation)
* PRKACA/PRKACB -| PRKAA2/PRKAA1; ULK1/ULK2; ATG13; GABARAPL2 group (GABARAPL2, GABARAP, GABARAPL1, MAP1LC3B, MAP1LC3A, MAP1LC3C) (phosphorylation)
* PRKACA/PRKACB -> AKT1S1 (phosphorylation)
* AKT1S1 -| MTOR; RPTOR
* ITPR1 -| BECN1/BECN2/103012872 [BECN]
* TP53INP2 -> VMP1; GABARAPL2 group
* STX17 -> ATG14
* SUPT20H -> ATG9A/ATG9B
* SH3GLB1 -> UVRAG; ATG9A/ATG9B
* UVRAG -| ATG14 (indirect effect)
* UVRAG -> RUBCN; BECN1/BECN2/103012872 [BECN]
* RUBCN -| PIK3C3 (indirect effect)
* ERN1 -> MAPK8/MAPK9/MAPK10 (indirect effect)
* EIF2AK3 phosphorylates EIF2S1
* EIF2AK4 phosphorylates EIF2S1
* DAPK2/DAPK1/DAPK3 -> BECN1/BECN2/103012872 [BECN] (phosphorylation)
* BAD -| the complex of BCL2 + BCL2L1
* HMGB1 -> BECN1/BECN2/103012872 [BECN]
* PIK3R4 -> PIK3C3
* MTMR3/MTMR4 -| 1-Phosphatidyl-1D-myo-inositol 3-phosphate (dephosphorylation)
* 1-Phosphatidyl-1D-myo-inositol 3-phosphate -> WIPI2 group; ZFYVE1
* MTMR14 -| 1-Phosphatidyl-1D-myo-inositol 3-phosphate (dephosphorylation)
* ATG7 -> ATG12; GABARAPL2 group
* ATG12 --- ATG5
* ATG10 -> ATG12
* ATG16L1/ATG16L2 --- the complex of ATG5 + ATG12
* RAB33B -> ATG16L1/ATG16L2
* the complex of ATG12 + ATG5 + ATG16L1/ATG16L2 -> ATG3
* the complex of ATG12 + ATG5 + ATG16L1/ATG16L2 -> GABARAPL2 group (indirect effect)
* ATG3 -> GABARAPL2 group
* PRKCQ -> GABARAPL2 group (indirect effect)
* ATG4D group (ATG4D, ATG4C, ATG4A, ATG4B) -> GABARAPL2 group
* CFLAR -| ATG3
* Phosphatidylethanolamine --- GABARAPL2 group
* GABARAPL2 group --- SQSTM1 group (SQSTM1, NBR1, OPTN, CALCOCO2, TAX1BP1, WDFY3)
* SQSTM1 group --- UBA52 group (UBA52, RPS27A, UBB, UBC, 103008047 [RP-S27Ae], 103008362 [RP-S27Ae], 103009250 [RP-S27Ae])
* STX17 --- SNAP29
* SNAP29 --- VAMP8
* YKT6 --- SNAP29
* SNAP29 --- STX7
* GABARAPL2 group --- EPG5; PLEKHM1; VPS11 group (VPS11, VPS16, VPS18, VPS33A, VPS39, VPS41); BIRC6; GORASP1/GORASP2
* EPG5 --- RAB7A group (RAB7A, RAB7B, 103002418 [RAB7B], 103004928 [RAB7B], 103020603 [RAB7B])
* GORASP1/GORASP2 --- LAMP2/LAMP1
* VPS11 group --- RAB7A group
* PLEKHM1 --- RAB7A group

## Genes
* PIK3C3 (103003736): phosphatidylinositol 3-kinase, catalytic subunit type 3 [K00914; EC 2.7.1.137]
* PIK3CA (103012691): phosphatidylinositol-4,5-bisphosphate 3-kinase catalytic subunit alpha [K00922; EC 2.7.1.153]
* PIK3CB (103012931): phosphatidylinositol-4,5-bisphosphate 3-kinase catalytic subunit beta [K00922; EC 2.7.1.153]
* PIK3CD (103014043): phosphatidylinositol-4,5-bisphosphate 3-kinase catalytic subunit delta [K00922; EC 2.7.1.153]
* PTEN (102998704): phosphatase and tensin homolog [K01110; EC 3.1.3.16, 3.1.3.48, 3.1.3.67]
* CTSB (102999231): cathepsin B [K01363; EC 3.4.22.1]
* CTSL (103003105): cathepsin L [K01365; EC 3.4.22.15]
* LOC103009986 (103009986): cathepsin L1-like [K01365; EC 3.4.22.15]
* CTSD (103017977): cathepsin D [K01379; EC 3.4.23.5]
* BAD (103005702): BCL2 associated agonist of cell death [K02158]
* BCL2 (103015542): BCL2, apoptosis regulator [K02161]
* PIK3R1 (103007464): phosphoinositide-3-kinase regulatory subunit 1 [K02649]
* PIK3R3 (103008077): phosphoinositide-3-kinase regulatory subunit 3 [K02649]
* PIK3R2 (103009307): phosphoinositide-3-kinase regulatory subunit 2 [K02649]
* HRAS (103006545): HRas proto-oncogene, GTPase [K02833]
* UBA52 (103005244): ubiquitin A-52 residue ribosomal protein fusion product 1 [K02927]
* 103008047: ubiquitin-40S ribosomal protein S27a-like [K02977]
* 103008362: ubiquitin-40S ribosomal protein S27a-like [K02977]
* 103009250: ubiquitin-40S ribosomal protein S27a-like [K02977]
* RPS27A (103010032): ribosomal protein S27a [K02977]
* TRAF6 (103018592): TNF receptor associated factor 6 [K03175; EC 2.3.2.27]
* EIF2S1 (103004526): eukaryotic translation initiation factor 2 subunit alpha [K03237]
* PRKACA (103000011): protein kinase cAMP-activated catalytic subunit alpha [K04345; EC 2.7.11.11]
* PRKACB (103008319): protein kinase cAMP-activated catalytic subunit beta [K04345; EC 2.7.11.11]
* RAF1 (103014337): Raf-1 proto-oncogene, serine/threonine kinase [K04366; EC 2.7.11.1]
* MAP2K1 (103017381): mitogen-activated protein kinase kinase 1 [K04368; EC 2.7.12.2]
* MAP2K2 (103018627): mitogen-activated protein kinase kinase 2 [K04369; EC 2.7.12.2]
* MAPK1 (102999619): mitogen-activated protein kinase 1 [K04371; EC 2.7.11.24]
* MAPK3 (103002590): mitogen-activated protein kinase 3 [K04371; EC 2.7.11.24]
* PPP2CB (103000342): protein phosphatase 2 catalytic subunit beta [K04382; EC 3.1.3.16]
* PPP2CA (103018989): protein phosphatase 2 catalytic subunit alpha [K04382; EC 3.1.3.16]
* 103019215: serine/threonine-protein phosphatase 2A catalytic subunit alpha isoform-like [K04382; EC 3.1.3.16]
* LOC130708415 (130708415): serine/threonine-protein phosphatase 2A catalytic subunit [K04382; EC 3.1.3.16]
* MAP3K7 (103019299): mitogen-activated protein kinase kinase kinase 7 [K04427; EC 2.7.11.25]
* MAPK8 (102997603): mitogen-activated protein kinase 8 [K04440; EC 2.7.11.24]
* MAPK9 (103007019): mitogen-activated protein kinase 9 [K04440; EC 2.7.11.24]
* MAPK10 (103008728): mitogen-activated protein kinase 10 [K04440; EC 2.7.11.24]
* AKT3 (103002026): AKT serine/threonine kinase 3 [K04456; EC 2.7.11.1]
* AKT2 (103004139): AKT serine/threonine kinase 2 [K04456; EC 2.7.11.1]
* AKT1 (103013147): AKT serine/threonine kinase 1 [K04456; EC 2.7.11.1]
* INS (103021022): insulin [K04526]
* BCL2L1 (103017903): BCL2 like 1 [K04570]
* RPS6KB2 (102998750): ribosomal protein S6 kinase B2 [K04688; EC 2.7.11.1]
* RPS6KB1 (103019799): ribosomal protein S6 kinase B1 [K04688; EC 2.7.11.1]
* CFLAR (103002342): CASP8 and FADD like apoptosis regulator [K04724]
* ITPR1 (103010644): inositol 1,4,5-trisphosphate receptor type 1 [K04958]
* IGF1R (103015537): insulin like growth factor 1 receptor [K05087; EC 2.7.10.1]
* TBK1 (103013353): TANK binding kinase 1 [K05410; EC 2.7.11.10]
* PRKCD (103000809): protein kinase C delta [K06068; EC 2.7.11.13]
* PDPK1 (103010966): 3-phosphoinositide dependent protein kinase 1 [K06276; EC 2.7.11.1]
* LAMP2 (103002648): lysosomal associated membrane protein 2 [K06528]
* LAMP1 (103003292): lysosomal associated membrane protein 1 [K06528]
* IRS2 (103005810): insulin receptor substrate 2 [K07187]
* PRKAA2 (103018222): protein kinase AMP-activated catalytic subunit alpha 2 [K07198; EC 2.7.11.31]
* PRKAA1 (103019090): protein kinase AMP-activated catalytic subunit alpha 1 [K07198; EC 2.7.11.31]
* MTOR (103004460): mechanistic target of rapamycin [K07203; EC 2.7.11.1]
* RPTOR (103001225): regulatory associated protein of MTOR complex 1 [K07204]
* TSC1 (103010162): tuberous sclerosis 1 [K07206]
* TSC2 (103008177): tuberous sclerosis 2 [K07207]
* RHEB (103000566): Ras homolog enriched in brain [K07208]
* STK11 (103015566): serine/threonine kinase 11 [K07298; EC 2.7.11.1]
* CAMKK2 (103001613): calcium/calmodulin dependent protein kinase kinase 2 [K07359; EC 2.7.11.17]
* KRAS (103015457): KRAS proto-oncogene, GTPase [K07827]
* NRAS (103004931): neuroblastoma RAS viral oncogene homolog [K07828]
* RRAS (103010530): related RAS viral (r-ras) oncogene homolog [K07829]
* RRAS2 (103008711): related RAS viral (r-ras) oncogene homolog 2 [K07830]
* MRAS (103016009): muscle RAS oncogene homolog [K07831]
* RAB1A (102998109): RAB1A, member RAS oncogene family [K07874]
* RAB7A (103010288): RAB7A, member RAS oncogene family [K07897; EC 3.6.5.2]
* 103002418: ras-related protein Rab-7b-like [K07898]
* 103004928: ras-related protein Rab-7b-like [K07898]
* RAB7B (103007471): ras-related protein Rab-7b-like [K07898]
* 103020603: ras-related protein Rab-7b-like [K07898]
* RAB8A (103008180): RAB8A, member RAS oncogene family [K07901]
* RAB33B (102998670): RAB33B, member RAS oncogene family [K07920]
* 103000325: ras-related protein Rab-39B-like [K07925]
* RAB39B (103019320): RAB39B, member RAS oncogene family [K07925]
* MLST8 (103018020): MTOR associated protein, LST8 homolog [K08266]
* HIF1A (103008124): hypoxia inducible factor 1 alpha subunit [K08268]
* ULK2 (103000249): unc-51 like autophagy activating kinase 2 [K08269; EC 2.7.11.1]
* DDIT4 (103009161): DNA damage inducible transcript 4 [K08270]
* ATG13 (103011941): autophagy related 13 [K08331]
* PIK3R4 (102999939): phosphoinositide-3-kinase regulatory subunit 4 [K08333; EC 2.7.11.1]
* BECN1 (102999262): beclin-1-like [K08334]
* 103012872: beclin-1-like [K08334]
* BECN2 (103019765): beclin-2-like [K08334]
* ATG12 (103006638): autophagy related 12 [K08336]
* ATG7 (103010258): autophagy related 7 [K08337]
* ATG5 (103017051): autophagy related 5 [K08339]
* GABARAPL2 (102998079): GABA type A receptor associated protein like 2 [K08341]
* GABARAP (102999754): GABA type A receptor-associated protein [K08341]
* GABARAPL1 (103008527): GABA type A receptor associated protein like 1 [K08341]
* ATG4D (103003721): autophagy related 4D cysteine peptidase [K08342; EC 3.4.22.-]
* ATG4C (103007981): autophagy related 4C, cysteine peptidase [K08342; EC 3.4.22.-]
* ATG4A (103010466): autophagy related 4A cysteine peptidase [K08342; EC 3.4.22.-]
* ATG4B (103014394): autophagy related 4B cysteine peptidase [K08342; EC 3.4.22.-]
* ATG3 (103015585): autophagy related 3 [K08343]
* STX7 (103009573): syntaxin 7 [K08488]
* STX17 (103001199): syntaxin 17 [K08491]
* SNAP29 (103019211): synaptosome associated protein 29 [K08509]
* VAMP8 (103006658): vesicle associated membrane protein 8 [K08512]
* YKT6 (103003630): YKT6 v-SNARE homolog (S. cerevisiae) [K08516]
* UBB (102998412): ubiquitin B [K08770]
* UBC (103003816): ubiquitin C [K08770]
* DAPK2 (102997342): death associated protein kinase 2 [K08803; EC 2.7.11.1]
* DAPK1 (103001915): death associated protein kinase 1 [K08803; EC 2.7.11.1]
* DAPK3 (103019434): death associated protein kinase 3 [K08803; EC 2.7.11.1]
* ERN1 (103016780): endoplasmic reticulum to nucleus signaling 1 [K08852; EC 2.7.11.1, 3.1.26.-]
* EIF2AK3 (103020488): eukaryotic translation initiation factor 2 alpha kinase 3 [K08860; EC 2.7.11.1]
* MAP1LC3B (103000704): microtubule associated protein 1 light chain 3 beta [K10435]
* MAP1LC3A (103015267): microtubule associated protein 1 light chain 3 alpha [K10435]
* MAP1LC3C (103019498): microtubule-associated proteins 1A/1B light chain 3C-like [K10435]
* BIRC6 (102999046): baculoviral IAP repeat containing 6 [K10586; EC 2.3.2.23]
* HMGB1 (103011749): high mobility group box 1 [K10802]
* SH3GLB1 (103019093): SH3 domain containing GRB2 like endophilin B1 [K11248]
* TANK (103011167): TRAF family member-associated NF-kappa-B activator [K12650]
* SQSTM1 (103009745): sequestosome 1 [K14381]
* BNIP3 (103016862): uncharacterized LOC103016862 [K15464]
* 103017223: BCL2/adenovirus E1B 19 kDa protein-interacting protein 3-like [K15464]
* IRS1 (103011761): insulin receptor substrate 1 [K16172]
* AKT1S1 (103005941): AKT1 substrate 1 [K16184]
* 103001049: Ras-related GTP-binding protein A/B [K16185]
* RRAGA (103001733): Ras-related GTP-binding protein A/B [K16185]
* RRAGC (103006791): Ras-related GTP-binding protein C/D [K16186]
* RRAGD (103009693): Ras-related GTP-binding protein C/D [K16186]
* EIF2AK4 (103018209): eukaryotic translation initiation factor 2 alpha kinase 4 [K16196; EC 2.7.11.1]
* 103005013: insulin receptor substrate 3 [K17445]
* IRS4 (102998877): insulin receptor substrate 4 [K17446]
* RB1CC1 (103007012): RB1 inducible coiled-coil 1 [K17589]
* ZFYVE1 (103000019): zinc finger FYVE-type containing 1 [K17603]
* IGBP1 (103011389): immunoglobulin binding protein 1 [K17606]
* ATG10 (103017795): autophagy related 10 [K17888]
* ATG14 (103015639): autophagy related 14 [K17889]
* ATG16L1 (103009923): autophagy related 16 like 1 [K17890]
* ATG2A (102998218): autophagy related 2A [K17906]
* ATG2B (103018936): autophagy related 2B [K17906]
* ATG9A (103005025): autophagy related 9A [K17907]
* ATG9B (103018034): autophagy related 9B [K17907]
* WIPI2 (103001233): WD repeat domain, phosphoinositide interacting 2 [K17908]
* WIPI1 (103008082): WD repeat domain, phosphoinositide interacting 1 [K17908]
* AMBRA1 (103009999): autophagy and beclin 1 regulator 1 [K17985]
* NBR1 (103005722): next to BRCA1 gene 1 protein-like [K17987]
* NBR1 (103007666): neighbor of BRCA1 gene 1 [K17987]
* PRKCQ (102997547): protein kinase C theta [K18052; EC 2.7.11.13]
* MTMR3 (103003249): myotubularin related protein 3 [K18082; EC 3.1.3.48, 3.1.3.64, 3.1.3.95]
* MTMR4 (103003443): myotubularin related protein 4 [K18082; EC 3.1.3.48, 3.1.3.64, 3.1.3.95]
* MTMR14 (103020754): myotubularin related protein 14 [K18086; EC 3.1.3.64, 3.1.3.95]
* RUBCN (103013869): RUN and cysteine rich domain containing beclin 1 interacting protein [K19330]
* ATG101 (102997694): autophagy related 101 [K19730]
* OPTN (102998934): optineurin [K19946]
* VPS11 (103016790): VPS11, CORVET/HOPS core subunit [K20179]
* VPS16 (103001380): VPS16, CORVET/HOPS core subunit [K20180]
* VPS18 (103009037): VPS18, CORVET/HOPS core subunit [K20181]
* VPS33A (103011583): VPS33A, CORVET/HOPS core subunit [K20182]
* VPS39 (103008610): VPS39, HOPS complex subunit [K20183]
* VPS41 (103014687): VPS41, HOPS complex subunit [K20184]
* DEPTOR (103001334): DEP domain containing MTOR interacting protein [K20402]
* ATG16L2 (103003557): autophagy related 16 like 2 [K20868]
* SUPT20H (103014540): SPT20 homolog, SAGA complex component [K21245]
* NRBF2 (103018902): nuclear receptor binding factor 2 [K21246]
* TP53INP2 (103001802): tumor protein p53-inducible nuclear protein 2 [K21247]
* VMP1 (103017484): vacuole membrane protein 1 [K21248]
* UVRAG (103017499): UV radiation resistance associated [K21249]
* TAX1BP1 (103008611): Tax1 binding protein 1 [K21347]
* CALCOCO2 (103011149): calcium binding and coiled-coil domain 2 [K21348]
* ULK1 (103000929): unc-51 like autophagy activating kinase 1 [K21357; EC 2.7.11.1]
* WDFY3 (103010437): WD repeat and FYVE domain containing 3 [K22262]
* WDR45B (102997341): WD repeat domain 45B [K22991]
* WDR45 (103009905): WD repeat domain 45 [K22991]
* PLEKHM1 (103014561): pleckstrin homology and RUN domain containing M1 [K23282]
* C9orf72 (103018927): chromosome unknown open reading frame, human C9orf72 [K23609]
* WDR41 (103003854): WD repeat domain 41 [K23610]
* SMCR8 (103007136): Smith-Magenis syndrome chromosome region, candidate 8 [K23611]
* EPG5 (103015755): ectopic P-granules autophagy protein 5 homolog [K23883]
* GORASP1 (103006736): Golgi reassembly-stacking protein [K26797]
* GORASP2 (103011168): Golgi reassembly-stacking protein [K26797]

This pathway is Autophagy - animal - Balaenoptera acutorostrata scammoni (minke whale).
KEGG pathway bacu04140
Class: Cellular Processes > Transport and catabolism
